Polyunsaturated fatty acid biosynthesis in Scleropages formosus

Class: Lipid metabolism. Proteins placed by automatic annotation (unreviewed entries).

Member: very-long-chain 3-oxoacyl-CoA synthase (EC 2.3.1.199). Genes: ELOVL2 (A0A8C9RNB1)
  a very-long-chain acyl-CoA + malonyl-CoA + H(+) = a very-long-chain 3-oxoacyl-CoA + CO2 + CoA [RHEA:32727]
Member: very-long-chain 3-oxoacyl-CoA synthase (EC 2.3.1.199). Genes: ELOVL5 (A0A8C9RYH3)
  a very-long-chain acyl-CoA + malonyl-CoA + H(+) = a very-long-chain 3-oxoacyl-CoA + CO2 + CoA [RHEA:32727]
  (5Z,8Z,11Z,14Z)-eicosatetraenoyl-CoA + malonyl-CoA + H(+) = (7Z,10Z,13Z,16Z)-3-oxodocosatetraenoyl-CoA + CO2 + CoA [RHEA:36475]
  (9Z,12Z)-octadecadienoyl-CoA + malonyl-CoA + H(+) = (11Z,14Z)-3-oxoicosa-11,14-dienoyl-CoA + CO2 + CoA [RHEA:36503]
  (9Z,12Z,15Z)-octadecatrienoyl-CoA + malonyl-CoA + H(+) = (11Z,14Z,17Z)-3-oxoeicosatrienoyl-CoA + CO2 + CoA [RHEA:36523]
  (9Z)-octadecenoyl-CoA + malonyl-CoA + H(+) = 3-oxo-(11Z)-eicosenoyl-CoA + CO2 + CoA [RHEA:36511]
  (9Z)-hexadecenoyl-CoA + malonyl-CoA + H(+) = 3-oxo-(11Z)-octadecenoyl-CoA + CO2 + CoA [RHEA:39675]
  (11Z)-octadecenoyl-CoA + malonyl-CoA + H(+) = 3-oxo-(13Z)-eicosenoyl-CoA + CO2 + CoA [RHEA:39679]
  (6Z,9Z,12Z)-octadecatrienoyl-CoA + malonyl-CoA + H(+) = 3-oxo-(8Z,11Z,14Z)-eicosatrienoyl-CoA + CO2 + CoA [RHEA:35379]
  (6Z,9Z,12Z,15Z)-octadecatetraenoyl-CoA + malonyl-CoA + H(+) = 3-oxo-(8Z,11Z,14Z,17Z)-eicosatetraenoyl-CoA + CO2 + CoA [RHEA:35391]
Other members. Genes: LOC108921004 (A0A8C9R1W3), LOC108929076 (A0A8C9S4Q7)
